Organism: Panicum hallii
Source: MapMan bin assignment (PLAZA 5.0)

Genes assigned to this bin (1):
- Pahal.4G027400

MapMan bin: Secondary metabolism > betaines > glycinebetaine biosynthesis > choline monooxygenase
Identifier: 9.3.1.1
Parent bin: Secondary metabolism > betaines > glycinebetaine biosynthesis
